Nitrogen metabolism - Companilactobacillus zhachilii
KEGG pathway lzh00910
Organism: Companilactobacillus zhachilii (Prokaryotes > Bacteria > Bacilli > Companilactobacillus)
Derived from the reference map by orthology, which does not show that the pathway is active here.
Class: Metabolism > Energy metabolism

Reactions
* Carbamoyl phosphate => Carbamate. ATP + Carbamate <=> ADP + Carbamoyl phosphate (R01395, EC 2.7.2.2). Catalysed by carbamate kinase: arcC (D1B17_08120).
* Ammonia => L-Glutamine. ATP + L-Glutamate + Ammonia <=> ADP + Orthophosphate + L-Glutamine (R00253, EC 6.3.1.2). Catalysed by glutamine synthetase: glnA (D1B17_08200).
